Signaling by Interleukins

Organism: Gallus gallus
Source: Reactome R-GGA-449147; GO: cytokine-mediated signaling pathway (GO:0019221)

Inferred computationally, by protein orthology, from the curated human pathway; names of forms and residue numbers follow that pathway's proteins.

Evidence (PubMed): 27577879, 12445398, 19302047

Parent pathway: Cytokine Signaling in Immune system
Child pathways:
- Interleukin-2 family signaling
- Interleukin-3, Interleukin-5 and GM-CSF signaling
- Other interleukin signaling
- Interleukin-1 family signaling
- Interleukin-6 family signaling
- Interleukin-7 signaling
- Interleukin-4 and Interleukin-13 signaling
- Interleukin-12 family signaling
- Interleukin-10 signaling
- Interleukin-17 signaling
- Interleukin-20 family signaling

Participating genes (sub-pathways included) (200): 6881, 6972, 7999, 9093, 9704, ADRM1, ATF1, ATF2, BRWD1, BTRC, CASP1, CASP8, CBL, CLCF1, CNTF, CNTFR, CRK, CRLF1, CSF1, CSF1R, CSF2RB, CSF3, CSF3R, CUL1, CWF19L1, DUSP3, DUSP4, FOS, FYN, GAB2, GHR, GRB2, GSDMA, H3-I, HCK, HSP90B1, IFNL3, IFNL3A, IFNLR1, IKBKB, IKBKG, IL-4, IL-9, IL10, IL10RA, IL10RB, IL12A, IL12B, IL12RB2, IL15, IL1B, IL1R1, IL1R2, IL1RAP, IL1RAPL1, IL20RA, IL20RB, IL21, IL21R, IL22, IL22RA1, IL22RA2, IL23A, IL26, IL2RA, IL2RB, IL34, IL4R, IL5, IL5RA, IL6, IL6R, IL6ST, IL7, IL7R, IL9R, INPP5D, INPPL1B, IRAK2, IRS2, JAK1, JAK2, JAK3, JUN, LIF, LIFR, LOC100858386, LOC107050724, LOC107051846, LOC107055197, LRRC14, LYN, MAP2K3, MAP2K4, MAP2K6, MAP3K3, MAP3K7, MAP3K8, MAPK10, MAPK14, MAPK3, MAPK8, MAPK9, MAPKAPK2, MKP3, MYD88, N4BP1, NFKB1, NFKB2, NFKBIA, NFKBIB, NKIRAS1, NKIRAS2, NLRC5, NLRX1, OSMR, P4HB, PIK3CA, PIK3CD, PIK3R1, PIK3R2, PIK3R3, PRLR, PSMA1, PSMA2, PSMA5, PSMA6, PSMA7, PSMB1, PSMB4, PSMC1, PSMC3, PSMC5, PSMC6, PSMD1, PSMD11, PSMD12, PSMD13, PSMD14, PSMD2, PSMD3, PSMD6, PSMD7, PSMD8, PTK2B, PTPN11, PTPN6, PTPRZ1, RAPGEF1, RBX1, RCJMB04_15e18, RCJMB04_15n4, RCJMB04_1m2, RCJMB04_2j13, RCJMB04_38f16, RCJMB04_6b22, RELA, RPS27A, RPS6KA1, RPS6KA2, RPS6KA3, RPS6KA5, SDC1, SHC1, SMARCA4, SNAP25, SOCS1, SOCS3, SOCS5, SOS1, SOS2, SQSTM1, STAT1, STAT2, STAT3, STAT4, STAT5A, STAT6, STX1A, STX3, SYK, TAB1, TAB2, TAB3, TBK1, TEC, TNIP2, TOLLIP, TRAF2, TRAF6, TXLNA, TYK2, UBA52, USP14, USP41, VAMP7, VRK3, YES1, YWHAZ, cpsmb7